Organism: Synechococcus elongatus PCC 6301. Proteins placed by automatic annotation (unreviewed entries).

Sub-pathway: L-seryl-tRNA(Sec) from L-serine and tRNA(Sec)
Step 1 of 1: serine--tRNA ligase (EC 6.1.1.11). Genes: serS (syc1069_d, A0A0H3K8D0)
  tRNA(Sec) + L-serine + ATP = L-seryl-tRNA(Sec) + AMP + diphosphate + H(+) [RHEA:42580]
  tRNA(Ser) + L-serine + ATP = L-seryl-tRNA(Ser) + AMP + diphosphate + H(+) [RHEA:12292]

Pathway: selenocysteinyl-tRNA(Sec) biosynthesis (aminoacyl-trna biosynthesis) in Synechococcus elongatus PCC 6301.
